Organism: Lipomyces starkeyi NRRL Y-11557. Proteins placed by automatic annotation (unreviewed entries).

Member: tRNA carboxymethyluridine synthase (EC 2.3.1.311). Genes: LIPSTDRAFT_4922 (A0A1E3Q3E8)
  uridine(34) in tRNA + acetyl-CoA + S-adenosyl-L-methionine + H2O = 5-(carboxymethyl)uridine(34) in tRNA + 5'-deoxyadenosine + L-methionine + CoA + 2 H(+) [RHEA:61020]
Other members. Genes: URM1 (LIPSTDRAFT_6284, A0A1E3PXS6), LIPSTDRAFT_5362 (A0A1E3Q2V6), LIPSTDRAFT_4014 (A0A1E3Q4U5), UBA4 (LIPSTDRAFT_71934, A0A1E3Q5G8), LIPSTDRAFT_104759 (A0A1E3Q619), LIPSTDRAFT_68942 (A0A1E3QAV2), NCS6 (LIPSTDRAFT_69325, A0A1E3QCC8)

Pathway: 5-methoxycarbonylmethyl-2-thiouridine-tRNA biosynthesis (trna modification) in Lipomyces starkeyi NRRL Y-11557.
